Organism: Equus caballus

Ligands in cell-cell communication lists:
DSPP: listed by ConnectomeDB2025; inferred from the human pair; PMID 27430624
FBN1: listed by ConnectomeDB2025; inferred from the human pair; PMID 17158881
FN1 (Fibronectin): listed by ConnectomeDB2025; inferred from the human pair; PMID 1532572
SPP1: listed by ConnectomeDB2025; inferred from the human pair; PMID 16005200
TGFB1 (Transforming growth factor beta-1 proprotein): listed by ConnectomeDB2025; inferred from the human pair; PMID 10025398, 25383667, 28117447
TGFB3: listed by ConnectomeDB2025; inferred from the human pair; PMID 11821050, 25383667
TNC: listed by ConnectomeDB2025; inferred from the human pair; PMID 23958855
VTN: listed by ConnectomeDB2025; inferred from the human pair; PMID 33526813

Receptor: ITGB6